Organism: Amborella trichopoda
Source: MapMan bin assignment (PLAZA 5.0)

AMP deaminase activities (3):
ATR0665G373 ATR0681G233 ATR0752G010

IMP dehydrogenase (2):
ATR0810G033, ATR0665G286

Synthetase (2):
ATR0680G380, ATR1101G056

MapMan bin: Nucleotide metabolism > purines > GMP biosynthesis
Identifier: 6.1.2
Parent bin: Nucleotide metabolism > purines
Child terms with annotated genes: Nucleotide metabolism > purines > GMP biosynthesis > AMP deaminase activities (3); Nucleotide metabolism > purines > GMP biosynthesis > IMP dehydrogenase (IMPDH) (2); Nucleotide metabolism > purines > GMP biosynthesis > GMP synthetase (GMPS) (2)
